Organism: Bucco capensis. Proteins placed by automatic annotation (unreviewed entries).

Sub-pathway: L-cysteine from L-homocysteine and L-serine
Step 2 of 2: cystathionine gamma-lyase (EC 4.4.1.1); homocysteine desulfhydrase (EC 4.4.1.2). Genes: Cth (BUCCAP_R02876, A0A7K9HX43)
  L,L-cystathionine + H2O = 2-oxobutanoate + L-cysteine + NH4(+) [RHEA:14005]
  L-cysteine + H2O = hydrogen sulfide + pyruvate + NH4(+) + H(+) [RHEA:24931]
  L-homocysteine + H2O = 2-oxobutanoate + hydrogen sulfide + NH4(+) + H(+) [RHEA:14501]
  L-homoserine = 2-oxobutanoate + NH4(+) [RHEA:24923]
  L-selenocystathionine + H2O = L-selenocysteine + 2-oxobutanoate + NH4(+) [RHEA:31151]

Pathway: L-cysteine biosynthesis (amino-acid biosynthesis) in Bucco capensis.
